Organism: Anopheles gambiae. Proteins placed by automatic annotation (unreviewed entries).

Member: carnitine O-palmitoyltransferase (EC 2.3.1.21). Genes: 1279583 (Q7Q0U0)
  (R)-carnitine + hexadecanoyl-CoA = O-hexadecanoyl-(R)-carnitine + CoA [RHEA:12661]
Member. Genes: 1279874 (Q5TNJ3)
  4,8-dimethylnonanoyl-CoA + (R)-carnitine = O-4,8-dimethylnonanoyl-(R)-carnitine + CoA [RHEA:44860]
Member. Genes: 1273299 (Q7QCJ6)
  (3E,5Z,8Z,11Z,14Z)-eicosapentaenoyl-CoA = (2E,4E,8Z,11Z,14Z)-eicosapentaenoyl-CoA [RHEA:45224]
  (3E,5Z)-octadienoyl-CoA = (2E,4E)-octadienoyl-CoA [RHEA:45244]
Other members. Genes: 1275515 (Q7Q8E6)

Pathway: fatty acid beta-oxidation (lipid metabolism) in Anopheles gambiae.
